A KEGG organism pathway
Organism: Leptospira kmetyi (Prokaryotes > Bacteria > Spirochaetota > Leptospira)
The steps and any description are KEGG's general ones. This genome's genes are matched to them by orthology.

Reactions
Succinate + Quinone => Fumarate + Hydroquinone. Quinone + Succinate <=> Hydroquinone + Fumarate (R02164, EC 1.3.5.1). Catalysed by succinate dehydrogenase flavoprotein subunit: EFP84_02940; succinate dehydrogenase iron-sulfur subunit: EFP84_02945; succinate dehydrogenase cytochrome b subunit: EFP84_02935.
Ubiquinone + NADH + H+ => Ubiquinol + NAD+. Ubiquinone + NADH + H+ + 4 H+ <=> Ubiquinol + NAD+ + 4 H+ (R11945, EC 7.1.1.2). Catalysed by NADH-quinone oxidoreductase subunit A: EFP84_05990; NADH-quinone oxidoreductase subunit B: EFP84_05985; NADH-quinone oxidoreductase subunit C: EFP84_05980; NADH-quinone oxidoreductase subunit D: nuoD (EFP84_05975); NADH-quinone oxidoreductase subunit E: nuoE (EFP84_05970); NADH-quinone oxidoreductase subunit F: nuoF (EFP84_05965); NADH-quinone oxidoreductase subunit G: EFP84_11590; NADH-quinone oxidoreductase subunit H: nuoH (EFP84_05960); NADH-quinone oxidoreductase subunit I: EFP84_11595; NADH-quinone oxidoreductase subunit J: EFP84_05955; NADH-quinone oxidoreductase subunit K: nuoK (EFP84_05950); NADH-quinone oxidoreductase subunit L: EFP84_05945; NADH-quinone oxidoreductase subunit M: EFP84_05940; NADH-quinone oxidoreductase subunit N: EFP84_05935.

Other genes on the map
EFP84_19540: NAD(P)/FAD-dependent oxidoreductase [K03885; EC 1.6.5.9]
cyoE (EFP84_09925): protoheme IX farnesyltransferase [K02257; EC 2.5.1.141]
EFP84_12345: cytochrome C oxidase subunit IV [K02277; EC 7.1.1.9]
EFP84_09895: cytochrome c oxidase subunit 3 family protein [K02276; EC 7.1.1.9]
ctaD (EFP84_09900): cytochrome c oxidase subunit I [K02274; EC 7.1.1.9]
coxB (EFP84_09905): cytochrome c oxidase subunit II [K02275; EC 7.1.1.9]
EFP84_09920: heme A synthase [K02259; EC 1.17.99.9]
ccoN (EFP84_02760): cytochrome-c oxidase, cbb3-type subunit I [K00404; EC 7.1.1.9]
EFP84_02765: cbb3-type cytochrome c oxidase subunit II [K00405]
EFP84_02775: cytochrome C [K00406]
EFP84_05460: F0F1 ATP synthase subunit alpha [K02111; EC 7.1.2.2, 7.2.2.1]
atpD (EFP84_05450): F0F1 ATP synthase subunit beta [K02112; EC 7.1.2.2, 7.2.2.1]
atpG (EFP84_05455): ATP synthase F1 subunit gamma [K02115]
atpH (EFP84_05465): ATP synthase F1 subunit delta [K02113]
atpC (EFP84_05445): ATP synthase F1 subunit epsilon [K02114]
atpB (EFP84_05480): ATP synthase F0 subunit A [K02108]
EFP84_05470: F0F1 ATP synthase subunit B [K02109]
EFP84_05475: F0F1 ATP synthase subunit C [K02110]
EFP84_12310: inorganic diphosphatase [K01507; EC 3.6.1.1]
ppk1 (EFP84_07955): polyphosphate kinase 1 [K00937; EC 2.7.4.1]

This pathway is Oxidative phosphorylation - Leptospira kmetyi.
KEGG pathway lkm00190
Class: Metabolism > Energy metabolism

Modules complete in this genome
NADH:quinone oxidoreductase, prokaryotes (M00144)
Cytochrome c oxidase, prokaryotes (M00155)
F-type ATPase, prokaryotes and chloroplasts (M00157)
